A KEGG organism pathway
Organism: Corynebacterium jamesii (Prokaryotes > Bacteria > Actinomycetota > Corynebacterium)
The steps and any description are KEGG's general ones. This genome's genes are matched to them by orthology.
Only part of this genome's gene assignments is listed here.

Genes
* atpA (ACKFRT_01225): F-type H+/Na+-transporting ATPase subunit alpha [K02111; EC 7.1.2.2, 7.2.2.1]
* atpD (ACKFRT_01235): F-type H+/Na+-transporting ATPase subunit beta [K02112; EC 7.1.2.2, 7.2.2.1]
* ctaD (ACKFRT_06055): cytochrome c oxidase subunit I [K02274; EC 7.1.1.9]
* ppk2 (ACKFRT_00360): polyphosphate kinase [K22468; EC 2.7.4.34]
* ppk2 (ACKFRT_07165): polyphosphate kinase [K22468; EC 2.7.4.34]

The pathway described above: Oxidative phosphorylation - Corynebacterium jamesii
KEGG pathway cjam00190
Class: Metabolism > Energy metabolism

Modules complete in this genome
* Cytochrome c oxidase, prokaryotes (M00155)
* F-type ATPase, prokaryotes and chloroplasts (M00157)
